EMBL GEMs Labrenzia alba CECT 5095: genome-scale metabolic model of Labrenzia alba CECT 5095
Built automatically with CarveMe from the RefSeq genome (Machado et al. 2018, PMID 30192979).

The model has 1897 reactions, 1310 metabolites and 1188 genes. Metabolites by compartment: cytosol 921, periplasm 216, extracellular space 173.
The model file names no subsystems; reactions are grouped by the subsystem or pathway that their identifiers have in BiGG, VMH, KEGG or MetaCyc, so a group may be only a fragment of its pathway.

Subsystems (reactions, genes):
- Exchange and demand reactions: 174, 0
- Transport, Inner Membrane: 163, 139
- Glycerophospholipid metabolism: 156, 22
- Alternate Carbon Metabolism: 129, 143
- Cofactor and Prosthetic Group Biosynthesis: 126, 121
- Cell Envelope Biosynthesis: 122, 56
- Nucleotide Salvage Pathway: 96, 69
- Transport, Outer Membrane Porin: 87, 5
- Transport: 73, 110
- Membrane Lipid Metabolism: 50, 34
- Inorganic Ion Transport and Metabolism: 45, 36
- Arginine and proline metabolism: 42, 53
- Transport, extracellular: 30, 24
- Murein Recycling: 29, 24
- Transport, Outer Membrane: 24, 9
- Valine, leucine, and isoleucine metabolism: 21, 28
- Purine and Pyrimidine Biosynthesis: 21, 22
- Oxidative Phosphorylation: 21, 25
- Methionine Metabolism: 20, 20
- Tyrosine, Tryptophan, and Phenylalanine Metabolism: 19, 24
- Glycolysis / Gluconeogenesis: 19, 33
- Reactions with no subsystem: 18, 17
- Lysine metabolism: 16, 13
- Histidine metabolism: 16, 21
- Folate Metabolism: 14, 14
- PHAs Metabolism: 14, 1
- Amino acids and related molecules: 13, 11
- Threonine and Lysine Metabolism: 13, 20
- Pyruvate metabolism: 12, 20
- Murein Biosynthesis: 12, 11
- Cysteine Metabolism: 12, 27
- Pentose phosphate pathway: 12, 12
- Lipopolysaccharide Biosynthesis / Recycling: 11, 9
- Nitrogen metabolism: 10, 18
- Glycine and Serine Metabolism: 10, 19
- Membrane Metabolism: 10, 1
- Aromatic Compounds Degradation, B Ketoadipate pathway: 9, 7
- Citric Acid Cycle: 9, 17
- 4 hydroxyphenylacetate catabolism: 8, 8
- Carbohydrates and related molecules: 8, 5
- Aromatic Compound degradation: 7, 3
- Phosphate and sulfur: 7, 1
- Tyrosine metabolism: 6, 6
- Nucleotides and nucleic acids: 6, 5
- Lipids: 5, 2
- Vitamins and Cofactor Biosynthesis: 5, 5
- Alanine and Aspartate Metabolism: 5, 15
- Central Metabolism: 5, 10
- Anaplerotic Reactions: 5, 7
- NAD Metabolism: 5, 4
- Nucleotides: 4, 3
- Methylglyoxal Metabolism: 4, 9
- Pyrimidine metabolism: 4, 3
- Valine, leucine and isoleucine degradation: 4, 2
- Galactose metabolism: 4, 2
- Glutamate metabolism: 4, 10
- Glycine, serine, alanine, and threonine metabolism: 4, 4
- Aromatic Acid Breakdown: 3, 5
- Fatty Acid Degradation: 3, 6
- Butanoate metabolism: 3, 4
- Lysine biosynthesis: 3, 2
- Nucleotide Metabolism: 3, 3
- TCA cycle: 3, 4
- Glycerolipid metabolism: 3, 5
- Other Amino Acid Metabolism: 3, 5
- Pyrimidine catabolism: 3, 2
- Polyprenyl Metabolism: 3, 2
- Fatty acid activation: 3, 6
- Fatty Acid Metabolism: 3, 0
- Fructose and mannose metabolism: 3, 6
- Putative Transporters: 3, 1
- Glyoxylate and dicarboxylate metabolism: 3, 3
- Phenylalanine metabolism: 3, 8
- Coenzymes and prosthetic groups: 3, 2
- Propanoate metabolism: 2, 2
- Amino Acid Metabolism: 2, 3
- Sulfur metabolism: 2, 2
- Alanine, aspartate and glutamate metabolism: 2, 2
- Alternate Carbon and Nitrogen source, Amines and Polyamines Metabolism: 2, 3
- Aromatic Compounds Degradation, Toluene Pathway: 2, 2
- Transport, ABC system: 2, 5
- Folate biosynthesis: 2, 1
- Riboflavin metabolism: 2, 1
- Energy Metabolism: 2, 1
- Glyoxylate Metabolism: 2, 3
- Glutathione metabolism: 2, 3
- Biomass and maintenance functions: 2, 3
- Gluconeogenesis: 2, 4
- Respiration: 2, 2
- Pentose and glucuronate interconversions: 2, 1
- Benzoate degradation: 1, 3
- Purine metabolism (De novo): 1, 2
- IMP Biosynthesis: 1, 2
- Stickland Reaction: 1, 1
- Redox Metabolism: 1, 2
- Ubiquinone Biosynthesis: 1, 1
- Glycine, serine and threonine metabolism: 1, 2
- Cellulose Metabolism: 1, 0
- Other function: 1, 1
- Phenylacetyl-CoA pathway: 1, 4
- Fatty acid synthesis: 1, 0
- Methane metabolism: 1, 2
- Wood Ljungadhl Pathway: 1, 2
- Membrane bioenergetics: 1, 0
- Photosynthesis: 1, 0
- Glycolysis: 1, 2
- Calvin cycle/Pentose phosphate pathway: 1, 1
- Terpenoid backbone biosynthesis: 1, 2
- Citrate cycle (TCA cycle): 1, 1
- Channel-type facilitator: 1, 6
- Starch and sucrose metabolism: 1, 1
- Inositol phosphate metabolism: 1, 2
- 1 2 Propanediol Catabolism: 1, 1
- Inositol Metabolism: 1, 1
- Other: 1, 0
- Vitamin B6 metabolism: 1, 1
- Alternate Carbon source: 1, 0
- Secondary transporters: 1, 0
- Cofactor Metabolism: 1, 0
- Oxidoreduction of electron transfer metabolites: 1, 1
- SUCC transport: 1, 1
- Cofactor and Prosthetic Group Metabolism: 1, 2
- ATP-driven transport: 1, 9
- Thiamine metabolism: 1, 2
- Tryptophan metabolism: 1, 3
- UREA CYCLE: 1, 7

Biomass reaction Biomass reaction: 0.000215957 10-Formyltetrahydrofolate + 0.497466 L-Alanine + 0.000215957 S-Adenosyl-L-methionine + 0.286451 L-Arginine + 0.233442 L-Asparagine + 0.233442 L-Aspartate + 52.4155 ATP + 0.00504062 Calcium + 0.00504062 Chloride + 0.000557809 Coenzyme A + 9.68419e-05 Co2+ + 0.129292 CTP + 0.000686609 Cu2+ + 0.0886878 L-Cysteine + 0.0253397 DATP + 0.0261638 DCTP + 0.0261638 DGTP + 0.0253397 DTTP + 0.000215957 Flavin adenine dinucleotide oxidized + 0.00650293 Fe2+ + 0.00756142 Fe3+ + 0.254849 L-Glutamine + 0.254849 L-Glutamate + 0.59329 Glycine + 0.208303 GTP + 47.0666 H2O + 0.0917461 L-Histidine + 0.281354 L-Isoleucine + 0.189029 Potassium + 0.436303 L-Leucine + 0.332324 L-Lysine + 0.148832 L-Methionine + 0.00840103 Magnesium + 0.000215957 5,10-Methylenetetrahydrofolate + 0.000669178 Mn2+ + 9.68419e-05 Menaquinol 8 + 0.00177318 Nicotinamide adenine dinucleotide + 0.000432883 Nicotinamide adenine dinucleotide phosphate + 0.179414 L-Phenylalanine + 0.214074 L-Proline + 0.000215957 Pyridoxal 5'-phosphate + 0.000215957 Riboflavin + 0.208977 L-Serine + 0.004201 Sulfate + 0.000215957 5,6,7,8-Tetrahydrofolate + 0.000215957 Thiamine diphosphate + 0.245675 L-Threonine + 0.0550478 L-Tryptophan + 0.133541 L-Tyrosine + 0.0968419 Undecaprenyl-diphospho-N-acetylmuramoyl-(N-acetylglucosamine)-L-ala-D-glu-meso-2,6-diaminopimeloyl-D-ala-D-ala + 0.139553 UTP + 0.409798 L-Valine + 0.000330231 Zinc => 52.2462 ADP + 52.2462 H+ + 52.242 Phosphate + 0.749462 Diphosphate